Pathway: Glycerolipid metabolism - Stomatobaculum sp. F0698
KEGG pathway stom00561
Organism: Stomatobaculum sp. F0698 (Prokaryotes > Bacteria > Clostridia > Stomatobaculum)
The steps and any description are KEGG's general ones. This genome's genes are matched to them by orthology.
Class: Metabolism > Lipid metabolism

Reactions
- 1-Acyl-sn-glycerol 3-phosphate => Phosphatidate. Phosphatidate + CoA <=> 1-Acyl-sn-glycerol 3-phosphate + Acyl-CoA (R02241, EC 2.3.1.51). Catalysed by 1-acyl-sn-glycerol-3-phosphate acyltransferase: QU660_08175.
- Acyl phosphate + sn-Glycerol 3-phosphate => 1-Acyl-sn-glycerol 3-phosphate. Acyl phosphate + sn-Glycerol 3-phosphate <=> 1-Acyl-sn-glycerol 3-phosphate + Orthophosphate (R12241, EC 2.3.1.275). Catalysed by acyl phosphate:glycerol-3-phosphate acyltransferase: plsY (QU660_04360).
- D-Glyceraldehyde <=> D-Glycerate. D-Glyceraldehyde + NAD+ + H2O <=> D-Glycerate + NADH + H+ (R01752, EC 1.2.1.3). Catalysed by aldehyde dehydrogenase (NAD+): QU660_03185.
- D-Glycerate => 2-Phospho-D-glycerate. D-Glycerate + ATP <=> 2-Phospho-D-glycerate + ADP (R08572, EC 2.7.1.165). Catalysed by glycerate 2-kinase: QU660_06935.
- Acyl-[acyl-carrier protein] => Acyl phosphate. Acyl-[acyl-carrier protein] + Orthophosphate <=> Acyl phosphate + Acyl-carrier protein (R12240, EC 2.3.1.274). Catalysed by phosphate acyltransferase: plsX (QU660_04245).
